Serine biosynthesis in Mesoterricola silvestris W79

Genome GCF_030295405.1 (Acidobacteriota); 3 of 4 orthologous groups present.

- SerA, Phosphoglycerate dehydrogenase (COG0111; EC 1.1.1.95): R2J76_RS06555 (WP_316415018.1, 290 aa), R2J76_RS15045 (WP_316412456.1, 312 aa)
- SerC, Phosphoserine aminotransferase (COG1932; EC 2.6.1.52): R2J76_RS06560 (WP_316415019.1, 367 aa)
- GlyA, Glycine/serine hydroxymethyltransferase (COG0112; EC 2.1.2.1): R2J76_RS00045 (WP_316413732.1, 414 aa)
Not found in this genome: SerB (COG0560)
